# DNA damage response > DNA-protein crosslink (DPC) repair > tyrosyl-DNA phosphodiesterase (TDP1)

Organism: Brachypodium distachyon
Source: MapMan bin assignment (PLAZA 5.0)

Genes assigned to this bin (1):
- LOC100840189 (tyrosyl-DNA phosphodiesterase 1)

Identifier: 14.10.1
Parent bin: DNA damage response > DNA-protein crosslink (DPC) repair
